Clusters of the STRING functional association network
Organism: Gossypium raimondii

Mixed, incl. Ribosomal protein L24e, and Ribosomal protein L35Ae: A0A0D2SQP2, A0A0D2SXW0, A0A0D2UA22, A0A0D2UZL7, A0A0D2VHG4
RNA polymerase II, holoenzyme, and Transcription factor TFIIB, cyclin-like domain: A0A0D2MPH8, A0A0D2MWJ6, A0A0D2NHI8, A0A0D2NWX4, A0A0D2P449, A0A0D2PAS0, A0A0D2PLV7, A0A0D2PPZ0, A0A0D2PVS8, A0A0D2PWB3, A0A0D2Q0M7, A0A0D2Q6E0, A0A0D2Q7C8, A0A0D2Q9R2, A0A0D2QC26, A0A0D2QD04, A0A0D2QG52, A0A0D2QJE0, A0A0D2QMT8, A0A0D2QPJ5, A0A0D2QPQ6, A0A0D2QQE6, A0A0D2QT10, A0A0D2R872, A0A0D2RBK7, A0A0D2RFY3, A0A0D2RVH9, A0A0D2S193, GTF2H2, A0A0D2S4Y2, A0A0D2S5L5, A0A0D2S651, A0A0D2S6F3, A0A0D2S793, A0A0D2S8I8, A0A0D2SNJ8, A0A0D2SPR9, A0A0D2SSK1, A0A0D2SVM1, A0A0D2SWX2, A0A0D2SZ13, A0A0D2T6G2, A0A0D2T7N2, A0A0D2T8N9, A0A0D2TGM1, A0A0D2TNU5, A0A0D2TNV3, A0A0D2TQJ3, A0A0D2TS90, A0A0D2TSJ0, A0A0D2TZW1, A0A0D2UEX1, A0A0D2UT47, A0A0D2UV21, A0A0D2UVK8, A0A0D2UWF0, A0A0D2UXJ1, A0A0D2UXY9, A0A0D2V5K4, A0A0D2VVM6
RNA polymerase II, holoenzyme, and Transcription factor TFIIB, cyclin-like domain: A0A0D2MPH8, A0A0D2MWJ6, A0A0D2NHI8, A0A0D2NWX4, A0A0D2P449, A0A0D2PAS0, A0A0D2PPZ0, A0A0D2PVS8, A0A0D2PWB3, A0A0D2Q0M7, A0A0D2Q6E0, A0A0D2Q7C8, A0A0D2Q9R2, A0A0D2QC26, A0A0D2QD04, A0A0D2QG52, A0A0D2QJE0, A0A0D2QMT8, A0A0D2QPJ5, A0A0D2QPQ6, A0A0D2QQE6, A0A0D2QT10, A0A0D2R872, A0A0D2RBK7, A0A0D2RFY3, A0A0D2RVH9, GTF2H2, A0A0D2S5L5, A0A0D2S651, A0A0D2S6F3, A0A0D2S793, A0A0D2S8I8, A0A0D2SNJ8, A0A0D2SPR9, A0A0D2SSK1, A0A0D2SVM1, A0A0D2SZ13, A0A0D2T6G2, A0A0D2T7N2, A0A0D2T8N9, A0A0D2TGM1, A0A0D2TNU5, A0A0D2TNV3, A0A0D2TQJ3, A0A0D2TS90, A0A0D2TSJ0, A0A0D2TZW1, A0A0D2UEX1, A0A0D2UT47, A0A0D2UV21, A0A0D2UVK8, A0A0D2UWF0, A0A0D2UXJ1, A0A0D2V5K4, A0A0D2VVM6
Transcription factor TFIIH holo complex, and Transcription initiation from RNA polymerase II promoter: A0A0D2MPH8, A0A0D2MWJ6, A0A0D2NWX4, A0A0D2PAS0, A0A0D2PPZ0, A0A0D2Q0M7, A0A0D2Q6E0, A0A0D2Q7C8, A0A0D2Q9R2, A0A0D2QC26, A0A0D2QMT8, A0A0D2QPJ5, A0A0D2QPQ6, A0A0D2R872, A0A0D2RFY3, A0A0D2RVH9, GTF2H2, A0A0D2S5L5, A0A0D2S651, A0A0D2S6F3, A0A0D2SNJ8, A0A0D2SSK1, A0A0D2T7N2, A0A0D2T8N9, A0A0D2TGM1, A0A0D2TNU5, A0A0D2TQJ3, A0A0D2TZW1, A0A0D2UEX1, A0A0D2UV21, A0A0D2UXJ1, A0A0D2VVM6
Transcription factor TFIIH holo complex, and Transcription factor TFIIE complex: A0A0D2MWJ6, A0A0D2NWX4, A0A0D2PAS0, A0A0D2PPZ0, A0A0D2Q0M7, A0A0D2Q6E0, A0A0D2Q7C8, A0A0D2Q9R2, A0A0D2QMT8, A0A0D2QPQ6, A0A0D2R872, A0A0D2RFY3, A0A0D2RVH9, GTF2H2, A0A0D2S6F3, A0A0D2SSK1, A0A0D2T7N2, A0A0D2T8N9, A0A0D2TGM1, A0A0D2TNU5, A0A0D2TQJ3, A0A0D2UEX1, A0A0D2UV21, A0A0D2UXJ1, A0A0D2VVM6
Transcription factor TFIIH holo complex, and Transcription factor TFIIE complex: A0A0D2MWJ6, A0A0D2PAS0, A0A0D2Q6E0, A0A0D2Q7C8, A0A0D2QPQ6, A0A0D2RVH9, GTF2H2, A0A0D2SSK1, A0A0D2T7N2, A0A0D2TNU5, A0A0D2TQJ3
Transcription factor TFIIH core complex, and Transcription factor TFIIK complex: A0A0D2MWJ6, A0A0D2QPQ6, GTF2H2, A0A0D2TNU5, A0A0D2TQJ3
Basal transcription factors: A0A0D2Q0M7, A0A0D2Q9R2, A0A0D2QMT8, A0A0D2R872, A0A0D2RFY3, A0A0D2T8N9, A0A0D2TGM1, A0A0D2UEX1, A0A0D2UV21, A0A0D2UXJ1
Transcription factor TFIIE complex, and Transcription factor TFIIA complex: A0A0D2QMT8, A0A0D2R872, A0A0D2TGM1, A0A0D2UEX1, A0A0D2UV21
RNA polymerase II, core complex, and ARC6, IMS domain: A0A0D2NHI8, A0A0D2P449, A0A0D2PVS8, A0A0D2PWB3, A0A0D2QJE0, A0A0D2QT10, A0A0D2RBK7, A0A0D2S793, A0A0D2S8I8, A0A0D2SPR9, A0A0D2SVM1, A0A0D2SZ13, A0A0D2T6G2, A0A0D2TNV3, A0A0D2UVK8, A0A0D2UWF0, A0A0D2V5K4
RNA polymerase II, core complex: A0A0D2NHI8, A0A0D2P449, A0A0D2PVS8, A0A0D2QJE0, A0A0D2QT10, A0A0D2S8I8, A0A0D2SZ13, A0A0D2T6G2, A0A0D2UWF0, A0A0D2V5K4
Mixed, incl. RNA polymerase Rpb6, and RNA polymerase RBP11: A0A0D2P449, A0A0D2PVS8, A0A0D2QT10, A0A0D2T6G2, A0A0D2UWF0
Transcription factor TFIID complex: A0A0D2M3L9, A0A0D2N571, A0A0D2N586, A0A0D2NTR8, A0A0D2PWX0, A0A0D2Q5M4, A0A0D2QKM6, A0A0D2QNR8, A0A0D2QP75, A0A0D2QYC5, A0A0D2R6X4, A0A0D2RJL6, A0A0D2SXX6, A0A0D2T327, A0A0D2T346, A0A0D2TKQ2, A0A0D2TT35, A0A0D2UTN8, A0A0D2UVP2, A0A0D2V231, A0A0D2VGC4, A0A0D2VIA3
Transcription factor TFIID complex: A0A0D2M3L9, A0A0D2N571, A0A0D2N586, A0A0D2PWX0, A0A0D2Q5M4, A0A0D2QKM6, A0A0D2QNR8, A0A0D2QP75, A0A0D2R6X4, A0A0D2SXX6, A0A0D2T327, A0A0D2UTN8, A0A0D2UVP2, A0A0D2VGC4, A0A0D2VIA3
Transcription factor TFIID complex: A0A0D2M3L9, A0A0D2N571, A0A0D2N586, A0A0D2QKM6, A0A0D2QNR8, A0A0D2QP75, A0A0D2T327, A0A0D2UTN8, A0A0D2UVP2, A0A0D2VGC4
RNA polymerase II general transcription initiation factor activity, and Peptidase family M1 domain: A0A0D2N571, A0A0D2QKM6, A0A0D2QNR8, A0A0D2UTN8, A0A0D2VGC4
Mixed, incl. Transcription-coupled nucleotide-excision repair, and RAD3/XPD family: A0A0D2PVK9, A0A0D2PX24, A0A0D2R276, A0A0D2RZX3, A0A0D2SA64, A0A0D2SCT7
RNA polymerase III complex, and RNA Polymerase I Transcription Initiation: A0A0D2LUZ0, A0A0D2MLI5, A0A0D2N8T2, A0A0D2NAR8, A0A0D2NLY9, A0A0D2NQ13, A0A0D2NZ88, A0A0D2PCP2, A0A0D2PI39, A0A0D2PJ57, A0A0D2PK01, A0A0D2PP99, A0A0D2PYE9, A0A0D2Q024, A0A0D2Q2G0, A0A0D2Q402, A0A0D2Q564, A0A0D2Q6Z4, A0A0D2QFT1, A0A0D2QHR9, A0A0D2QKE9, A0A0D2QMT9, A0A0D2QP13, A0A0D2QQG6, A0A0D2QSH4, A0A0D2QU84, A0A0D2QUA7, A0A0D2QUG2, A0A0D2QVF2, A0A0D2QZS2, A0A0D2R052, A0A0D2R549, A0A0D2R9X2, A0A0D2RFK0, A0A0D2RKF4, A0A0D2RQ81, A0A0D2RQI1, A0A0D2RR32, A0A0D2RTG3, A0A0D2RU72, A0A0D2RU93, A0A0D2S8U1, A0A0D2SBT2, A0A0D2SK66, A0A0D2SWK1, A0A0D2T6P1, A0A0D2T9R9, A0A0D2TD68, A0A0D2TD73, A0A0D2TJA6, A0A0D2UPU3, A0A0D2UVP7, A0A0D2UXN9, A0A0D2UXP7, A0A0D2V0M5, A0A0D2V0R1, A0A0D2VJ19, A0A0D2VU76, B456_N0280001
RNA polymerase III complex, and RNA Polymerase I Transcription Initiation: A0A0D2LUZ0, A0A0D2MLI5, A0A0D2N8T2, A0A0D2NAR8, A0A0D2NLY9, A0A0D2NQ13, A0A0D2NZ88, A0A0D2PCP2, A0A0D2PI39, A0A0D2PJ57, A0A0D2PK01, A0A0D2PP99, A0A0D2PYE9, A0A0D2Q024, A0A0D2Q2G0, A0A0D2Q402, A0A0D2Q564, A0A0D2Q6Z4, A0A0D2QFT1, A0A0D2QHR9, A0A0D2QKE9, A0A0D2QMT9, A0A0D2QP13, A0A0D2QQG6, A0A0D2QSH4, A0A0D2QUA7, A0A0D2QUG2, A0A0D2QVF2, A0A0D2QZS2, A0A0D2R052, A0A0D2R549, A0A0D2R9X2, A0A0D2RFK0, A0A0D2RKF4, A0A0D2RQ81, A0A0D2RQI1, A0A0D2RR32, A0A0D2RTG3, A0A0D2RU72, A0A0D2RU93, A0A0D2S8U1, A0A0D2SBT2, A0A0D2SK66, A0A0D2SWK1, A0A0D2T6P1, A0A0D2TD68, A0A0D2UPU3, A0A0D2UVP7, A0A0D2UXN9, A0A0D2V0M5, A0A0D2V0R1, A0A0D2VJ19, A0A0D2VU76, B456_N0280001
RNA polymerase III complex, and RNA Polymerase I Transcription Initiation: A0A0D2LUZ0, A0A0D2MLI5, A0A0D2N8T2, A0A0D2NAR8, A0A0D2NLY9, A0A0D2NQ13, A0A0D2PCP2, A0A0D2PI39, A0A0D2PJ57, A0A0D2PK01, A0A0D2PP99, A0A0D2PYE9, A0A0D2Q024, A0A0D2Q402, A0A0D2Q6Z4, A0A0D2QFT1, A0A0D2QHR9, A0A0D2QKE9, A0A0D2QMT9, A0A0D2QP13, A0A0D2QQG6, A0A0D2QSH4, A0A0D2QUA7, A0A0D2QUG2, A0A0D2QVF2, A0A0D2QZS2, A0A0D2R052, A0A0D2R549, A0A0D2R9X2, A0A0D2RFK0, A0A0D2RKF4, A0A0D2RQI1, A0A0D2RR32, A0A0D2RTG3, A0A0D2RU72, A0A0D2RU93, A0A0D2S8U1, A0A0D2SBT2, A0A0D2SK66, A0A0D2SWK1, A0A0D2T6P1, A0A0D2TD68, A0A0D2UPU3, A0A0D2UVP7, A0A0D2UXN9, A0A0D2V0M5, A0A0D2V0R1, A0A0D2VJ19, B456_N0280001
RNA polymerase III complex, and RNA Polymerase I Transcription Initiation: A0A0D2LUZ0, A0A0D2MLI5, A0A0D2N8T2, A0A0D2NAR8, A0A0D2NLY9, A0A0D2NQ13, A0A0D2PCP2, A0A0D2PJ57, A0A0D2PK01, A0A0D2Q024, A0A0D2Q402, A0A0D2Q6Z4, A0A0D2QFT1, A0A0D2QHR9, A0A0D2QKE9, A0A0D2QMT9, A0A0D2QP13, A0A0D2QQG6, A0A0D2QSH4, A0A0D2QUA7, A0A0D2QUG2, A0A0D2QVF2, A0A0D2QZS2, A0A0D2R052, A0A0D2R549, A0A0D2R9X2, A0A0D2RFK0, A0A0D2RKF4, A0A0D2RQI1, A0A0D2RR32, A0A0D2RTG3, A0A0D2RU72, A0A0D2RU93, A0A0D2SBT2, A0A0D2SK66, A0A0D2T6P1, A0A0D2TD68, A0A0D2UPU3, A0A0D2UVP7, A0A0D2UXN9, A0A0D2V0M5, A0A0D2V0R1, A0A0D2VJ19, B456_N0280001
RNA polymerase III complex, and Transcription initiation from RNA polymerase I promoter: A0A0D2LUZ0, A0A0D2MLI5, A0A0D2N8T2, A0A0D2NAR8, A0A0D2NLY9, A0A0D2NQ13, A0A0D2PCP2, A0A0D2PJ57, A0A0D2PK01, A0A0D2Q024, A0A0D2Q402, A0A0D2Q6Z4, A0A0D2QFT1, A0A0D2QHR9, A0A0D2QKE9, A0A0D2QMT9, A0A0D2QP13, A0A0D2QQG6, A0A0D2QSH4, A0A0D2QUG2, A0A0D2QVF2, A0A0D2QZS2, A0A0D2R052, A0A0D2R549, A0A0D2R9X2, A0A0D2RFK0, A0A0D2RKF4, A0A0D2RQI1, A0A0D2RR32, A0A0D2RTG3, A0A0D2RU72, A0A0D2RU93, A0A0D2SBT2, A0A0D2SK66, A0A0D2T6P1, A0A0D2TD68, A0A0D2UXN9, A0A0D2V0R1, A0A0D2VJ19
RNA polymerase III complex: A0A0D2LUZ0, A0A0D2N8T2, A0A0D2NQ13, A0A0D2PCP2, A0A0D2PK01, A0A0D2Q402, A0A0D2Q6Z4, A0A0D2QFT1, A0A0D2QKE9, A0A0D2QQG6, A0A0D2QVF2, A0A0D2QZS2, A0A0D2R052, A0A0D2R549, A0A0D2R9X2, A0A0D2RFK0, A0A0D2RKF4, A0A0D2RQI1, A0A0D2RTG3, A0A0D2RU72, A0A0D2SBT2, A0A0D2V0R1, A0A0D2VJ19
RNA Polymerase III Transcription Initiation From Type 2 Promoter: A0A0D2LUZ0, A0A0D2N8T2, A0A0D2NQ13, A0A0D2PCP2, A0A0D2PK01, A0A0D2Q402, A0A0D2Q6Z4, A0A0D2QFT1, A0A0D2QKE9, A0A0D2QVF2, A0A0D2R052, A0A0D2R549, A0A0D2RFK0, A0A0D2RQI1, A0A0D2RTG3, A0A0D2RU72, A0A0D2V0R1, A0A0D2VJ19
RNA polymerase: A0A0D2LUZ0, A0A0D2N8T2, A0A0D2PCP2, A0A0D2QKE9, A0A0D2QVF2, A0A0D2R052, A0A0D2R549, A0A0D2RFK0, A0A0D2RQI1, A0A0D2V0R1
Transcription initiation from RNA polymerase III promoter, and RNA polymerase subunit 8: A0A0D2N8T2, A0A0D2QVF2, A0A0D2R052, A0A0D2RFK0, A0A0D2RQI1
Mixed, incl. DNA-directed RNA polymerase III subunit Rpc5, and RNA polymerase III RPC4: A0A0D2NQ13, A0A0D2Q6Z4, A0A0D2QFT1, A0A0D2RU72, A0A0D2VJ19
Transcription initiation from RNA polymerase I promoter, and RNA Polymerase I Transcription Initiation: A0A0D2NAR8, A0A0D2PJ57, A0A0D2Q024, A0A0D2QHR9, A0A0D2QMT9, A0A0D2QP13, A0A0D2RR32, A0A0D2RU93, A0A0D2SK66, A0A0D2UXN9
Transcription initiation from RNA polymerase I promoter, and DNA-directed RNA polymerase subunit/transcription factor S: A0A0D2NAR8, A0A0D2QMT9, A0A0D2QP13, A0A0D2RR32, A0A0D2SK66
Cytosolic small ribosomal subunit: A0A0D2M539, A0A0D2MUP1, A0A0D2NL70, A0A0D2NT44, A0A0D2P5S8, A0A0D2PBK5, A0A0D2QJ50, A0A0D2QZ06, A0A0D2R3P3, A0A0D2SIL3, A0A0D2U272, A0A0D2UBD5, A0A0D2UUW7, A0A0D2UVT0, A0A0D2W4Z3
Mixed, incl. Ribosomal S3Ae family, and Plectin/S10 domain: A0A0D2M539, A0A0D2NL70, A0A0D2P5S8, A0A0D2PBK5, A0A0D2QJ50, A0A0D2R3P3, A0A0D2U272, A0A0D2UUW7, A0A0D2UVT0, A0A0D2W4Z3
Transcription elongation factor complex, and Protein IWS1 homolog 1/2: A0A0D2MQR6, A0A0D2N1D6, A0A0D2N3I8, A0A0D2N6F8, A0A0D2N6Q3, PHP, A0A0D2NBP0, A0A0D2NI31, A0A0D2PI92, A0A0D2PPS5, A0A0D2PZN4, A0A0D2Q1F1, A0A0D2Q1P3, A0A0D2Q6W2, A0A0D2QCB7, A0A0D2QFZ7, A0A0D2QGB2, A0A0D2QHE0, A0A0D2QJ83, A0A0D2QMM2, A0A0D2QMS6, A0A0D2QZA0, A0A0D2R6J1, A0A0D2R8D5, A0A0D2RDP0, A0A0D2RR28, A0A0D2RT70, A0A0D2SE88, A0A0D2SMH8, A0A0D2SR10, A0A0D2T1B1, A0A0D2TAB3, A0A0D2TAT3, A0A0D2TB09, A0A0D2TBS9, A0A0D2TCM5, A0A0D2TPK9, A0A0D2TSS3, A0A0D2TV19, A0A0D2TVV7, A0A0D2TW57, A0A0D2U621, A0A0D2U669, A0A0D2U6A6, A0A0D2U740, A0A0D2UIJ1, A0A0D2UVD1, A0A0D2UWD7, A0A0D2UWM2, A0A0D2UWS5, A0A0D2V4M9, A0A0D2VBI4, A0A0D2VD87, A0A0D2VFA9, A0A0D2VHD4, A0A0D2VHL2, A0A0D2VI68, A0A0D2VQA4, A0A0D2W3D3, A0A0D2W816
Transcription elongation factor complex, and Protein IWS1 homolog 1/2: A0A0D2MQR6, A0A0D2N1D6, A0A0D2N6F8, A0A0D2N6Q3, PHP, A0A0D2NBP0, A0A0D2NI31, A0A0D2PPS5, A0A0D2PZN4, A0A0D2Q1F1, A0A0D2Q1P3, A0A0D2Q6W2, A0A0D2QCB7, A0A0D2QFZ7, A0A0D2QGB2, A0A0D2QHE0, A0A0D2QJ83, A0A0D2QMS6, A0A0D2QZA0, A0A0D2R6J1, A0A0D2R8D5, A0A0D2RDP0, A0A0D2RR28, A0A0D2RT70, A0A0D2SR10, A0A0D2T1B1, A0A0D2TAB3, A0A0D2TAT3, A0A0D2TB09, A0A0D2TBS9, A0A0D2TCM5, A0A0D2TPK9, A0A0D2TSS3, A0A0D2TV19, A0A0D2TVV7, A0A0D2TW57, A0A0D2U621, A0A0D2U669, A0A0D2U6A6, A0A0D2UIJ1, A0A0D2UVD1, A0A0D2UWD7, A0A0D2UWM2, A0A0D2V4M9, A0A0D2VBI4, A0A0D2VD87, A0A0D2VFA9, A0A0D2VHD4, A0A0D2VHL2, A0A0D2VI68, A0A0D2VQA4, A0A0D2W816
Transcription elongation factor complex, and Protein IWS1 homolog 1/2: A0A0D2MQR6, A0A0D2N1D6, A0A0D2N6F8, A0A0D2N6Q3, PHP, A0A0D2NBP0, A0A0D2PPS5, A0A0D2PZN4, A0A0D2Q1F1, A0A0D2QCB7, A0A0D2QFZ7, A0A0D2QGB2, A0A0D2QHE0, A0A0D2QJ83, A0A0D2QMS6, A0A0D2QZA0, A0A0D2R8D5, A0A0D2RDP0, A0A0D2RR28, A0A0D2RT70, A0A0D2SR10, A0A0D2T1B1, A0A0D2TAB3, A0A0D2TAT3, A0A0D2TB09, A0A0D2TBS9, A0A0D2TCM5, A0A0D2TPK9, A0A0D2TV19, A0A0D2TW57, A0A0D2U621, A0A0D2U669, A0A0D2U6A6, A0A0D2UIJ1, A0A0D2UVD1, A0A0D2UWD7, A0A0D2UWM2, A0A0D2VBI4, A0A0D2VD87, A0A0D2VHD4, A0A0D2VHL2, A0A0D2VI68, A0A0D2VQA4, A0A0D2W816
Transcription elongation factor complex, and Protein IWS1 homolog 1/2: A0A0D2MQR6, A0A0D2N1D6, PHP, A0A0D2NBP0, A0A0D2PPS5, A0A0D2PZN4, A0A0D2Q1F1, A0A0D2QCB7, A0A0D2QGB2, A0A0D2QHE0, A0A0D2QJ83, A0A0D2QMS6, A0A0D2QZA0, A0A0D2R8D5, A0A0D2RR28, A0A0D2RT70, A0A0D2SR10, A0A0D2T1B1, A0A0D2TAB3, A0A0D2TAT3, A0A0D2TB09, A0A0D2TBS9, A0A0D2TCM5, A0A0D2TPK9, A0A0D2TV19, A0A0D2U621, A0A0D2U669, A0A0D2U6A6, A0A0D2UIJ1, A0A0D2UVD1, A0A0D2UWD7, A0A0D2UWM2, A0A0D2VBI4, A0A0D2VD87, A0A0D2VHL2, A0A0D2VI68, A0A0D2VQA4, A0A0D2W816
Transcription elongation factor complex, and Protein IWS1 homolog 1/2: A0A0D2MQR6, A0A0D2N1D6, PHP, A0A0D2NBP0, A0A0D2PPS5, A0A0D2PZN4, A0A0D2QCB7, A0A0D2QGB2, A0A0D2QHE0, A0A0D2QJ83, A0A0D2QMS6, A0A0D2QZA0, A0A0D2R8D5, A0A0D2RT70, A0A0D2SR10, A0A0D2T1B1, A0A0D2TAB3, A0A0D2TAT3, A0A0D2TB09, A0A0D2TBS9, A0A0D2TCM5, A0A0D2TPK9, A0A0D2U6A6, A0A0D2UIJ1, A0A0D2UVD1, A0A0D2UWD7, A0A0D2UWM2, A0A0D2VBI4, A0A0D2VD87, A0A0D2VHL2, A0A0D2VI68, A0A0D2VQA4, A0A0D2W816
Transcription elongation factor complex, and Protein IWS1 homolog 1/2: A0A0D2MQR6, A0A0D2N1D6, PHP, A0A0D2PPS5, A0A0D2QCB7, A0A0D2QGB2, A0A0D2QJ83, A0A0D2QMS6, A0A0D2QZA0, A0A0D2RT70, A0A0D2SR10, A0A0D2T1B1, A0A0D2TAB3, A0A0D2TAT3, A0A0D2TB09, A0A0D2TBS9, A0A0D2TCM5, A0A0D2TPK9, A0A0D2U6A6, A0A0D2UVD1, A0A0D2UWM2, A0A0D2VBI4, A0A0D2VD87, A0A0D2VHL2, A0A0D2VI68, A0A0D2VQA4, A0A0D2W816
Transcription elongation factor complex: PHP, A0A0D2QCB7, A0A0D2QGB2, A0A0D2QJ83, A0A0D2QMS6, A0A0D2QZA0, A0A0D2RT70, A0A0D2SR10, A0A0D2T1B1, A0A0D2TAB3, A0A0D2TB09, A0A0D2TBS9, A0A0D2TPK9, A0A0D2U6A6, A0A0D2UVD1, A0A0D2UWM2, A0A0D2VBI4, A0A0D2VD87, A0A0D2VHL2, A0A0D2VI68, A0A0D2VQA4, A0A0D2W816
Cdc73/Paf1 complex, and FACT complex: PHP, A0A0D2QCB7, A0A0D2QGB2, A0A0D2QJ83, A0A0D2RT70, A0A0D2SR10, A0A0D2T1B1, A0A0D2TAB3, A0A0D2TB09, A0A0D2TPK9, A0A0D2U6A6, A0A0D2VBI4, A0A0D2VHL2, A0A0D2VI68, A0A0D2VQA4, A0A0D2W816
Cdc73/Paf1 complex, and FACT complex: PHP, A0A0D2QGB2, A0A0D2QJ83, A0A0D2RT70, A0A0D2SR10, A0A0D2T1B1, A0A0D2U6A6, A0A0D2VHL2, A0A0D2VI68, A0A0D2VQA4, A0A0D2W816
